One subsystem of EMBL GEMs Niabella aurantiaca DSM 17617, a genome-scale metabolic model of Niabella aurantiaca DSM 17617: 12 reactions and 18 genes.
The model file names no subsystems; reactions are grouped by the subsystem or pathway that their identifiers have in BiGG, VMH, KEGG or MetaCyc, so a group may be only a fragment of its pathway.

reaction | equation | compartment | EC | gene rule | PMID
2-dehydro-3-deoxy-phosphogluconate aldolase | 2-Dehydro-3-deoxy-D-gluconate 6-phosphate -> Glyceraldehyde 3-phosphate + Pyruvate | cytosol | 4.1.2.55 | WP_018627097.1 or WP_018627271.1 or WP_018629890.1 | -
Transaldolase | Glyceraldehyde 3-phosphate + Sedoheptulose 7-phosphate <-> D-Erythrose 4-phosphate + D-Fructose 6-phosphate | cytosol | 2.2.1.2 | WP_018629552.1 | -
Sedoheptulose 1,7-bisphosphate D-glyceraldehyde-3-phosphate-lyase | Sedoheptulose 1,7-bisphosphate <-> Dihydroxyacetone phosphate + D-Erythrose 4-phosphate | cytosol | 4.1.2.13 | WP_018628099.1 | -
Transketolase | D-Erythrose 4-phosphate + D-Xylulose 5-phosphate <-> D-Fructose 6-phosphate + Glyceraldehyde 3-phosphate | cytosol | 2.2.1.1 | (WP_018626294.1 and WP_018626295.1) or (WP_018630811.1 and WP_026309599.1) | -
Transketolase | Alpha-D-Ribose 5-phosphate + D-Xylulose 5-phosphate <-> Glyceraldehyde 3-phosphate + Sedoheptulose 7-phosphate | cytosol | 2.2.1.1 | (WP_018626294.1 and WP_018626295.1) or (WP_018630811.1 and WP_026309599.1) | -
Phosphofructokinase (s7p) | ATP + Sedoheptulose 7-phosphate -> ADP + H+ + Sedoheptulose 1,7-bisphosphate | cytosol | 2.7.1.11 | - | -
Beta-D-Glucose-6-phosphate NADP+ 1-oxoreductase | NADP+ + Beta D glucose 6 phosphate -> 6-phospho-D-glucono-1,5-lactone + H+ + NADPH | cytosol | 1.1.1.49 | WP_018630291.1 | -
Glucose 6-phosphate dehydrogenase | D-Glucose 6-phosphate + NADP+ <-> 6-phospho-D-glucono-1,5-lactone + H+ + NADPH | cytosol | 1.1.1.49 | WP_018629727.1 or WP_018630291.1 | -
6-phosphogluconolactonase | 6-phospho-D-glucono-1,5-lactone + H2O -> 6-Phospho-D-gluconate + H+ | cytosol | 3.1.1.31 | WP_018629539.1 or WP_018630292.1 | -
Phosphogluconate dehydrogenase | 6-Phospho-D-gluconate + NADP+ -> CO2 + NADPH + D-Ribulose 5-phosphate | cytosol | 1.1.1.44 | WP_018626917.1 or WP_018630289.1 | -
Ribulose 5-phosphate 3-epimerase | D-Ribulose 5-phosphate <-> D-Xylulose 5-phosphate | cytosol | 5.1.3.1 | WP_018630854.1 | -
Ribose-5-phosphate isomerase | Alpha-D-Ribose 5-phosphate <-> D-Ribulose 5-phosphate | cytosol | 5.3.1.6 | WP_018627196.1 or WP_018630785.1 | -

Subsystem: Pentose phosphate pathway